Glycerophospholipid metabolism in Saccharomyces cerevisiae S288C (part 9 of 9)
Subsystem of ecMitoYeast_batch_w_carriers (mitoYeast-GEM), a genome-scale metabolic model of Saccharomyces cerevisiae S288C. It holds 1018 reactions and 41 genes.

917. MLCL (1-16:0, 2-18:1, 4-18:1):PC (1-16:0, 2-16:1) acyltransferase, mitochondrial membrane (reversible) (No1)
   cardiolipin (1-16:0, 2-18:1, 3-16:1, 4-18:1) + 1-acylglycerophosphocholine (16:0) + 8.2305e-06 holo_prot_Q06510 => monolysocardiolipin (1-16:0, 2-18:1, 4-18:1) + phosphatidylcholine (1-16:0, 2-16:1)  (mitochondrial membrane)
   Genes: TAZ1 [YPR140W]

918. MLCL (1-16:0, 2-18:1, 4-18:1):PC (1-16:1, 2-16:1) acyltransferase, mitochondrial membrane (No1)
   monolysocardiolipin (1-16:0, 2-18:1, 4-18:1) + phosphatidylcholine (1-16:1, 2-16:1) + 8.2305e-06 holo_prot_Q06510 => cardiolipin (1-16:0, 2-18:1, 3-16:1, 4-18:1) + 1-acylglycerophosphocholine (16:1)  (mitochondrial membrane)
   Genes: TAZ1 [YPR140W]

919. MLCL (1-16:0, 2-18:1, 4-18:1):PC (1-16:1, 2-16:1) acyltransferase, mitochondrial membrane (reversible) (No1)
   cardiolipin (1-16:0, 2-18:1, 3-16:1, 4-18:1) + 1-acylglycerophosphocholine (16:1) + 8.2305e-06 holo_prot_Q06510 => monolysocardiolipin (1-16:0, 2-18:1, 4-18:1) + phosphatidylcholine (1-16:1, 2-16:1)  (mitochondrial membrane)
   Genes: TAZ1 [YPR140W]

920. MLCL (1-16:0, 2-18:1, 4-18:1):PC (1-18:0, 2-16:1) acyltransferase, mitochondrial membrane (No1)
   monolysocardiolipin (1-16:0, 2-18:1, 4-18:1) + phosphatidylcholine (1-18:0, 2-16:1) + 8.2305e-06 holo_prot_Q06510 => cardiolipin (1-16:0, 2-18:1, 3-16:1, 4-18:1) + 1-acylglycerophosphocholine (18:0)  (mitochondrial membrane)
   Genes: TAZ1 [YPR140W]

921. MLCL (1-16:0, 2-18:1, 4-18:1):PC (1-18:0, 2-16:1) acyltransferase, mitochondrial membrane (reversible) (No1)
   cardiolipin (1-16:0, 2-18:1, 3-16:1, 4-18:1) + 1-acylglycerophosphocholine (18:0) + 8.2305e-06 holo_prot_Q06510 => monolysocardiolipin (1-16:0, 2-18:1, 4-18:1) + phosphatidylcholine (1-18:0, 2-16:1)  (mitochondrial membrane)
   Genes: TAZ1 [YPR140W]

922. MLCL (1-16:0, 2-18:1, 4-18:1):PC (1-18:1, 2-16:1) acyltransferase, mitochondrial membrane (No1)
   monolysocardiolipin (1-16:0, 2-18:1, 4-18:1) + phosphatidylcholine (1-18:1, 2-16:1) + 8.2305e-06 holo_prot_Q06510 => cardiolipin (1-16:0, 2-18:1, 3-16:1, 4-18:1) + 1-acylglycerophosphocholine (18:1)  (mitochondrial membrane)
   Genes: TAZ1 [YPR140W]

923. MLCL (1-16:0, 2-18:1, 4-18:1):PC (1-18:1, 2-18:1) acyltransferase, mitochondrial membrane (reversible) (No1)
   1-acylglycerophosphocholine (18:1) + cardiolipin (1-16:0, 2-18:1, 3-18:1, 4-18:1) + 8.2305e-06 holo_prot_Q06510 => monolysocardiolipin (1-16:0, 2-18:1, 4-18:1) + phosphatidylcholine (1-18:1, 2-18:1)  (mitochondrial membrane)
   Genes: TAZ1 [YPR140W]

924. MLCL (1-16:0, 2-18:1, 4-18:1):PC (1-16:0, 2-18:1) acyltransferase, mitochondrial membrane (No1)
   monolysocardiolipin (1-16:0, 2-18:1, 4-18:1) + phosphatidylcholine (1-16:0, 2-18:1) + 8.2305e-06 holo_prot_Q06510 => 1-acylglycerophosphocholine (16:0) + cardiolipin (1-16:0, 2-18:1, 3-18:1, 4-18:1)  (mitochondrial membrane)
   Genes: TAZ1 [YPR140W]

925. MLCL (1-18:0, 2-16:1, 4-18:1):PC (1-16:0, 2-18:1) acyltransferase, mitochondrial membrane (reversible) (No1)
   1-acylglycerophosphocholine (16:0) + cardiolipin (1-18:0, 2-16:1, 3-18:1, 4-18:1) + 8.2305e-06 holo_prot_Q06510 => monolysocardiolipin (1-18:0, 2-16:1, 4-18:1) + phosphatidylcholine (1-16:0, 2-18:1)  (mitochondrial membrane)
   Genes: TAZ1 [YPR140W]

926. MLCL (1-18:1, 2-16:1, 4-18:1):PC (1-16:0, 2-18:1) acyltransferase, mitochondrial membrane (reversible) (No1)
   1-acylglycerophosphocholine (16:0) + cardiolipin (1-18:1, 2-16:1, 3-18:1, 4-18:1) + 8.2305e-06 holo_prot_Q06510 => monolysocardiolipin (1-18:1, 2-16:1, 4-18:1) + phosphatidylcholine (1-16:0, 2-18:1)  (mitochondrial membrane)
   Genes: TAZ1 [YPR140W]

927. MLCL (1-16:0, 2-18:1, 4-18:1):PC (1-16:0, 2-18:1) acyltransferase, mitochondrial membrane (reversible) (No1)
   1-acylglycerophosphocholine (16:0) + cardiolipin (1-16:0, 2-18:1, 3-18:1, 4-18:1) + 8.2305e-06 holo_prot_Q06510 => monolysocardiolipin (1-16:0, 2-18:1, 4-18:1) + phosphatidylcholine (1-16:0, 2-18:1)  (mitochondrial membrane)
   Genes: TAZ1 [YPR140W]

928. MLCL (1-16:0, 2-18:1, 4-18:1):PC (1-16:1, 2-18:1) acyltransferase, mitochondrial membrane (No1)
   monolysocardiolipin (1-16:0, 2-18:1, 4-18:1) + phosphatidylcholine (1-16:1, 2-18:1) + 8.2305e-06 holo_prot_Q06510 => 1-acylglycerophosphocholine (16:1) + cardiolipin (1-16:0, 2-18:1, 3-18:1, 4-18:1)  (mitochondrial membrane)
   Genes: TAZ1 [YPR140W]

929. MLCL (1-18:0, 2-16:1, 4-18:1):PC (1-16:1, 2-18:1) acyltransferase, mitochondrial membrane (reversible) (No1)
   1-acylglycerophosphocholine (16:1) + cardiolipin (1-18:0, 2-16:1, 3-18:1, 4-18:1) + 8.2305e-06 holo_prot_Q06510 => monolysocardiolipin (1-18:0, 2-16:1, 4-18:1) + phosphatidylcholine (1-16:1, 2-18:1)  (mitochondrial membrane)
   Genes: TAZ1 [YPR140W]

930. MLCL (1-16:1, 2-18:1, 4-18:1):PC (1-16:1, 2-18:1) acyltransferase, mitochondrial membrane (No1)
   monolysocardiolipin (1-16:1, 2-18:1, 4-18:1) + phosphatidylcholine (1-16:1, 2-18:1) + 8.2305e-06 holo_prot_Q06510 => 1-acylglycerophosphocholine (16:1) + cardiolipin (1-16:1, 2-18:1, 3-18:1, 4-18:1)  (mitochondrial membrane)
   Genes: TAZ1 [YPR140W]

931. MLCL (1-18:1, 2-16:1, 4-18:1):PC (1-16:1, 2-18:1) acyltransferase, mitochondrial membrane (reversible) (No1)
   1-acylglycerophosphocholine (16:1) + cardiolipin (1-18:1, 2-16:1, 3-18:1, 4-18:1) + 8.2305e-06 holo_prot_Q06510 => monolysocardiolipin (1-18:1, 2-16:1, 4-18:1) + phosphatidylcholine (1-16:1, 2-18:1)  (mitochondrial membrane)
   Genes: TAZ1 [YPR140W]

932. MLCL (1-16:0, 2-18:1, 4-18:1):PC (1-16:1, 2-18:1) acyltransferase, mitochondrial membrane (reversible) (No1)
   1-acylglycerophosphocholine (16:1) + cardiolipin (1-16:0, 2-18:1, 3-18:1, 4-18:1) + 8.2305e-06 holo_prot_Q06510 => monolysocardiolipin (1-16:0, 2-18:1, 4-18:1) + phosphatidylcholine (1-16:1, 2-18:1)  (mitochondrial membrane)
   Genes: TAZ1 [YPR140W]

933. MLCL (1-16:0, 2-18:1, 4-18:1):PC (1-18:1, 2-18:1) acyltransferase, mitochondrial membrane (No1)
   monolysocardiolipin (1-16:0, 2-18:1, 4-18:1) + phosphatidylcholine (1-18:1, 2-18:1) + 8.2305e-06 holo_prot_Q06510 => 1-acylglycerophosphocholine (18:1) + cardiolipin (1-16:0, 2-18:1, 3-18:1, 4-18:1)  (mitochondrial membrane)
   Genes: TAZ1 [YPR140W]

934. MLCL (1-16:1, 2-18:1, 4-18:1):PC (1-18:1, 2-18:1) acyltransferase, mitochondrial membrane (reversible) (No1)
   1-acylglycerophosphocholine (18:1) + cardiolipin (1-16:1, 2-18:1, 3-18:1, 4-18:1) + 8.2305e-06 holo_prot_Q06510 => monolysocardiolipin (1-16:1, 2-18:1, 4-18:1) + phosphatidylcholine (1-18:1, 2-18:1)  (mitochondrial membrane)
   Genes: TAZ1 [YPR140W]

935. MLCL (1-16:1, 2-18:1, 4-18:1):PC (1-18:1, 2-18:1) acyltransferase, mitochondrial membrane (No1)
   monolysocardiolipin (1-16:1, 2-18:1, 4-18:1) + phosphatidylcholine (1-18:1, 2-18:1) + 8.2305e-06 holo_prot_Q06510 => 1-acylglycerophosphocholine (18:1) + cardiolipin (1-16:1, 2-18:1, 3-18:1, 4-18:1)  (mitochondrial membrane)
   Genes: TAZ1 [YPR140W]

936. MLCL (1-16:1, 2-18:1, 4-18:1):PC (1-16:0, 2-18:1) acyltransferase, mitochondrial membrane (reversible) (No1)
   1-acylglycerophosphocholine (16:0) + cardiolipin (1-16:1, 2-18:1, 3-18:1, 4-18:1) + 8.2305e-06 holo_prot_Q06510 => monolysocardiolipin (1-16:1, 2-18:1, 4-18:1) + phosphatidylcholine (1-16:0, 2-18:1)  (mitochondrial membrane)
   Genes: TAZ1 [YPR140W]

937. MLCL (1-16:1, 2-18:1, 4-18:1):PC (1-16:1, 2-18:1) acyltransferase, mitochondrial membrane (reversible) (No1)
   1-acylglycerophosphocholine (16:1) + cardiolipin (1-16:1, 2-18:1, 3-18:1, 4-18:1) + 8.2305e-06 holo_prot_Q06510 => monolysocardiolipin (1-16:1, 2-18:1, 4-18:1) + phosphatidylcholine (1-16:1, 2-18:1)  (mitochondrial membrane)
   Genes: TAZ1 [YPR140W]

938. MLCL (1-16:1, 2-18:1, 4-18:1):PC (1-18:0, 2-18:1) acyltransferase, mitochondrial membrane (reversible) (No1)
   1-acylglycerophosphocholine (18:0) + cardiolipin (1-16:1, 2-18:1, 3-18:1, 4-18:1) + 8.2305e-06 holo_prot_Q06510 => monolysocardiolipin (1-16:1, 2-18:1, 4-18:1) + phosphatidylcholine (1-18:0, 2-18:1)  (mitochondrial membrane)
   Genes: TAZ1 [YPR140W]

939. MLCL (1-16:0, 2-18:1, 4-18:1):PC (1-18:0, 2-18:1) acyltransferase, mitochondrial membrane (reversible) (No1)
   1-acylglycerophosphocholine (18:0) + cardiolipin (1-16:0, 2-18:1, 3-18:1, 4-18:1) + 8.2305e-06 holo_prot_Q06510 => monolysocardiolipin (1-16:0, 2-18:1, 4-18:1) + phosphatidylcholine (1-18:0, 2-18:1)  (mitochondrial membrane)
   Genes: TAZ1 [YPR140W]

940. CL (1-16:0, 2-16:1, 3-16:0, 4-16:1) phospholipase (3-position), mitochondrial membrane (No1)
   H2O [mitochondrial membrane] + cardiolipin (1-16:0, 2-16:1, 3-16:0, 4-16:1) [mitochondrial membrane] + 1.7253e-06 holo_prot_P53264 [mitochondrion] => H+ [mitochondrial membrane] + palmitate [mitochondrial membrane] + monolysocardiolipin (1-16:0, 2-16:1, 4-16:1) [mitochondrial membrane]
   Genes: CLD1 [YGR110W]

941. CL synthase (1-16:1, 2-16:1, 3-16:0, 4-16:1), mitochondrial membrane (No1)
   CDP-diacylglycerol (1-16:1, 2-16:1) + phosphatidylglycerol (1-16:0, 2-16:1) + 0.13537 holo_prot_Q07560 => H+ + CMP + cardiolipin (1-16:1, 2-16:1, 3-16:0, 4-16:1)  (mitochondrial membrane)
   Genes: CRD1 [YDL142C]

942. CL synthase (1-18:0, 2-16:1, 3-16:0, 4-16:1), mitochondrial membrane (No1)
   CDP-diacylglycerol (1-18:0, 2-16:1) + phosphatidylglycerol (1-16:0, 2-16:1) + 0.13537 holo_prot_Q07560 => H+ + CMP + cardiolipin (1-18:0, 2-16:1, 3-16:0, 4-16:1)  (mitochondrial membrane)
   Genes: CRD1 [YDL142C]

943. CL (1-18:0, 2-16:1, 3-16:0, 4-16:1) phospholipase (1-position), mitochondrial membrane (No1)
   H2O [mitochondrial membrane] + cardiolipin (1-18:0, 2-16:1, 3-16:0, 4-16:1) [mitochondrial membrane] + 1.7253e-06 holo_prot_P53264 [mitochondrion] => H+ [mitochondrial membrane] + monolysocardiolipin (2-16:1, 3-16:0, 4-16:1) [mitochondrial membrane] + stearate [mitochondrial membrane]
   Genes: CLD1 [YGR110W]

944. CL (1-18:0, 2-16:1, 3-16:0, 4-16:1) phospholipase (3-position), mitochondrial membrane (No1)
   H2O [mitochondrial membrane] + cardiolipin (1-18:0, 2-16:1, 3-16:0, 4-16:1) [mitochondrial membrane] + 1.7253e-06 holo_prot_P53264 [mitochondrion] => H+ [mitochondrial membrane] + palmitate [mitochondrial membrane] + monolysocardiolipin (1-18:0, 2-16:1, 4-16:1) [mitochondrial membrane]
   Genes: CLD1 [YGR110W]

945. CL synthase (1-18:1, 2-16:1, 3-16:0, 4-16:1), mitochondrial membrane (No1)
   CDP-diacylglycerol (1-18:1, 2-16:1) + phosphatidylglycerol (1-16:0, 2-16:1) + 0.13537 holo_prot_Q07560 => H+ + CMP + cardiolipin (1-18:1, 2-16:1, 3-16:0, 4-16:1)  (mitochondrial membrane)
   Genes: CRD1 [YDL142C]

946. CL synthase (1-16:0, 2-18:1, 3-16:0, 4-16:1), mitochondrial membrane (No1)
   CDP-diacylglycerol (1-16:0, 2-18:1) + phosphatidylglycerol (1-16:0, 2-16:1) + 0.13537 holo_prot_Q07560 => H+ + CMP + cardiolipin (1-16:0, 2-18:1, 3-16:0, 4-16:1)  (mitochondrial membrane)
   Genes: CRD1 [YDL142C]

947. CL (1-16:0, 2-18:1, 3-16:0, 4-16:1) phospholipase (1-position), mitochondrial membrane (No1)
   H2O [mitochondrial membrane] + cardiolipin (1-16:0, 2-18:1, 3-16:0, 4-16:1) [mitochondrial membrane] + 1.7253e-06 holo_prot_P53264 [mitochondrion] => H+ [mitochondrial membrane] + palmitate [mitochondrial membrane] + monolysocardiolipin (2-18:1, 3-16:0, 4-16:1) [mitochondrial membrane]
   Genes: CLD1 [YGR110W]

948. CL (1-16:0, 2-18:1, 3-16:0, 4-16:1) phospholipase (3-position), mitochondrial membrane (No1)
   H2O [mitochondrial membrane] + cardiolipin (1-16:0, 2-18:1, 3-16:0, 4-16:1) [mitochondrial membrane] + 1.7253e-06 holo_prot_P53264 [mitochondrion] => H+ [mitochondrial membrane] + palmitate [mitochondrial membrane] + monolysocardiolipin (1-16:0, 2-18:1, 4-16:1) [mitochondrial membrane]
   Genes: CLD1 [YGR110W]

949. CL synthase (1-16:1, 2-18:1, 3-16:0, 4-16:1), mitochondrial membrane (No1)
   CDP-diacylglycerol (1-16:1, 2-18:1) + phosphatidylglycerol (1-16:0, 2-16:1) + 0.13537 holo_prot_Q07560 => H+ + CMP + cardiolipin (1-16:1, 2-18:1, 3-16:0, 4-16:1)  (mitochondrial membrane)
   Genes: CRD1 [YDL142C]

950. PG phospholipase C (1-16:0, 2-16:1), mitochondrial membrane (No1)
   H2O + phosphatidylglycerol (1-16:0, 2-16:1) + 1.3228e-05 holo_prot_Q08959 => H+ + glycerol 3-phosphate + diglyceride (1-16:0, 2-16:1)  (mitochondrial membrane)
   Genes: PGC1 [YPL206C]

951. phosphatidylglycerolphosphate synthase (1-16:1, 2-16:1), mitochondrial membrane (No1)
   CDP-diacylglycerol (1-16:1, 2-16:1) [mitochondrial membrane] + glycerol 3-phosphate [mitochondrial membrane] + 0.00011871 holo_prot_P25578 [mitochondrion] => H+ [mitochondrial membrane] + CMP [mitochondrial membrane] + 3-(3-sn-phosphatidyl)-sn-glycerol 1-phosphate (1-16:1, 2-16:1) [mitochondrial membrane]
   Genes: PGS1 [YCL004W]

952. PGP phosphatase (1-16:1, 2-16:1), mitochondrial membrane (No1)
   3-(3-sn-phosphatidyl)-sn-glycerol 1-phosphate (1-16:1, 2-16:1) [mitochondrial membrane] + H2O [mitochondrial membrane] + 1.1574e-05 holo_prot_P38812 [mitochondrion] => phosphate [mitochondrial membrane] + phosphatidylglycerol (1-16:1, 2-16:1) [mitochondrial membrane]
   Genes: GEP4 [YHR100C]

953. CL synthase (1-16:0, 2-16:1, 3-16:1, 4-16:1), mitochondrial membrane (No1)
   CDP-diacylglycerol (1-16:0, 2-16:1) + phosphatidylglycerol (1-16:1, 2-16:1) + 0.13537 holo_prot_Q07560 => H+ + CMP + cardiolipin (1-16:0, 2-16:1, 3-16:1, 4-16:1)  (mitochondrial membrane)
   Genes: CRD1 [YDL142C]

954. CL synthase (1-16:1, 2-16:1, 3-16:1, 4-16:1), mitochondrial membrane (No1)
   CDP-diacylglycerol (1-16:1, 2-16:1) + phosphatidylglycerol (1-16:1, 2-16:1) + 0.13537 holo_prot_Q07560 => H+ + CMP + cardiolipin (1-16:1, 2-16:1, 3-16:1, 4-16:1)  (mitochondrial membrane)
   Genes: CRD1 [YDL142C]

955. CL synthase (1-18:0, 2-16:1, 3-16:1, 4-16:1), mitochondrial membrane (No1)
   CDP-diacylglycerol (1-18:0, 2-16:1) + phosphatidylglycerol (1-16:1, 2-16:1) + 0.13537 holo_prot_Q07560 => H+ + CMP + cardiolipin (1-18:0, 2-16:1, 3-16:1, 4-16:1)  (mitochondrial membrane)
   Genes: CRD1 [YDL142C]

956. CL synthase (1-18:1, 2-16:1, 3-16:1, 4-16:1), mitochondrial membrane (No1)
   CDP-diacylglycerol (1-18:1, 2-16:1) + phosphatidylglycerol (1-16:1, 2-16:1) + 0.13537 holo_prot_Q07560 => H+ + CMP + cardiolipin (1-18:1, 2-16:1, 3-16:1, 4-16:1)  (mitochondrial membrane)
   Genes: CRD1 [YDL142C]

957. CL synthase (1-16:0, 2-18:1, 3-16:1, 4-16:1), mitochondrial membrane (No1)
   CDP-diacylglycerol (1-16:0, 2-18:1) + phosphatidylglycerol (1-16:1, 2-16:1) + 0.13537 holo_prot_Q07560 => H+ + CMP + cardiolipin (1-16:0, 2-18:1, 3-16:1, 4-16:1)  (mitochondrial membrane)
   Genes: CRD1 [YDL142C]

958. CL synthase (1-16:1, 2-18:1, 3-16:1, 4-16:1), mitochondrial membrane (No1)
   CDP-diacylglycerol (1-16:1, 2-18:1) + phosphatidylglycerol (1-16:1, 2-16:1) + 0.13537 holo_prot_Q07560 => H+ + CMP + cardiolipin (1-16:1, 2-18:1, 3-16:1, 4-16:1)  (mitochondrial membrane)
   Genes: CRD1 [YDL142C]

959. PG phospholipase C (1-16:1, 2-16:1), mitochondrial membrane (No1)
   H2O + phosphatidylglycerol (1-16:1, 2-16:1) + 1.3228e-05 holo_prot_Q08959 => H+ + glycerol 3-phosphate + diglyceride (1-16:1, 2-16:1)  (mitochondrial membrane)
   Genes: PGC1 [YPL206C]

960. phosphatidylglycerolphosphate synthase (1-18:0, 2-16:1), mitochondrial membrane (No1)
   CDP-diacylglycerol (1-18:0, 2-16:1) [mitochondrial membrane] + glycerol 3-phosphate [mitochondrial membrane] + 0.00011871 holo_prot_P25578 [mitochondrion] => H+ [mitochondrial membrane] + CMP [mitochondrial membrane] + 3-(3-sn-phosphatidyl)-sn-glycerol 1-phosphate (1-18:0, 2-16:1) [mitochondrial membrane]
   Genes: PGS1 [YCL004W]

961. PGP phosphatase (1-18:0, 2-16:1), mitochondrial membrane (No1)
   3-(3-sn-phosphatidyl)-sn-glycerol 1-phosphate (1-18:0, 2-16:1) [mitochondrial membrane] + H2O [mitochondrial membrane] + 1.1574e-05 holo_prot_P38812 [mitochondrion] => phosphate [mitochondrial membrane] + phosphatidylglycerol (1-18:0, 2-16:1) [mitochondrial membrane]
   Genes: GEP4 [YHR100C]

962. CL synthase (1-16:0, 2-16:1, 3-18:0, 4-16:1), mitochondrial membrane (No1)
   CDP-diacylglycerol (1-16:0, 2-16:1) + phosphatidylglycerol (1-18:0, 2-16:1) + 0.13537 holo_prot_Q07560 => H+ + CMP + cardiolipin (1-16:0, 2-16:1, 3-18:0, 4-16:1)  (mitochondrial membrane)
   Genes: CRD1 [YDL142C]

963. CL (1-16:0, 2-16:1, 3-18:0, 4-16:1) phospholipase (1-position), mitochondrial membrane (No1)
   H2O [mitochondrial membrane] + cardiolipin (1-16:0, 2-16:1, 3-18:0, 4-16:1) [mitochondrial membrane] + 1.7253e-06 holo_prot_P53264 [mitochondrion] => H+ [mitochondrial membrane] + palmitate [mitochondrial membrane] + monolysocardiolipin (2-16:1, 3-18:0, 4-16:1) [mitochondrial membrane]
   Genes: CLD1 [YGR110W]

964. CL (1-16:0, 2-16:1, 3-18:0, 4-16:1) phospholipase (3-position), mitochondrial membrane (No1)
   H2O [mitochondrial membrane] + cardiolipin (1-16:0, 2-16:1, 3-18:0, 4-16:1) [mitochondrial membrane] + 1.7253e-06 holo_prot_P53264 [mitochondrion] => H+ [mitochondrial membrane] + stearate [mitochondrial membrane] + monolysocardiolipin (1-16:0, 2-16:1, 4-16:1) [mitochondrial membrane]
   Genes: CLD1 [YGR110W]

965. CL synthase (1-16:1, 2-16:1, 3-18:0, 4-16:1), mitochondrial membrane (No1)
   CDP-diacylglycerol (1-16:1, 2-16:1) + phosphatidylglycerol (1-18:0, 2-16:1) + 0.13537 holo_prot_Q07560 => H+ + CMP + cardiolipin (1-16:1, 2-16:1, 3-18:0, 4-16:1)  (mitochondrial membrane)
   Genes: CRD1 [YDL142C]

966. CL synthase (1-18:0, 2-16:1, 3-18:0, 4-16:1), mitochondrial membrane (No1)
   CDP-diacylglycerol (1-18:0, 2-16:1) + phosphatidylglycerol (1-18:0, 2-16:1) + 0.13537 holo_prot_Q07560 => H+ + CMP + cardiolipin (1-18:0, 2-16:1, 3-18:0, 4-16:1)  (mitochondrial membrane)
   Genes: CRD1 [YDL142C]

967. CL (1-18:0, 2-16:1, 3-18:0, 4-16:1) phospholipase (1-position), mitochondrial membrane (No1)
   H2O [mitochondrial membrane] + cardiolipin (1-18:0, 2-16:1, 3-18:0, 4-16:1) [mitochondrial membrane] + 1.7253e-06 holo_prot_P53264 [mitochondrion] => H+ [mitochondrial membrane] + monolysocardiolipin (2-16:1, 3-18:0, 4-16:1) [mitochondrial membrane] + stearate [mitochondrial membrane]
   Genes: CLD1 [YGR110W]

968. CL (1-18:0, 2-16:1, 3-18:0, 4-16:1) phospholipase (3-position), mitochondrial membrane (No1)
   H2O [mitochondrial membrane] + cardiolipin (1-18:0, 2-16:1, 3-18:0, 4-16:1) [mitochondrial membrane] + 1.7253e-06 holo_prot_P53264 [mitochondrion] => H+ [mitochondrial membrane] + stearate [mitochondrial membrane] + monolysocardiolipin (1-18:0, 2-16:1, 4-16:1) [mitochondrial membrane]
   Genes: CLD1 [YGR110W]

969. CL synthase (1-18:1, 2-16:1, 3-18:0, 4-16:1), mitochondrial membrane (No1)
   CDP-diacylglycerol (1-18:1, 2-16:1) + phosphatidylglycerol (1-18:0, 2-16:1) + 0.13537 holo_prot_Q07560 => H+ + CMP + cardiolipin (1-18:1, 2-16:1, 3-18:0, 4-16:1)  (mitochondrial membrane)
   Genes: CRD1 [YDL142C]

970. CL synthase (1-16:0, 2-18:1, 3-18:0, 4-16:1), mitochondrial membrane (No1)
   CDP-diacylglycerol (1-16:0, 2-18:1) + phosphatidylglycerol (1-18:0, 2-16:1) + 0.13537 holo_prot_Q07560 => H+ + CMP + cardiolipin (1-16:0, 2-18:1, 3-18:0, 4-16:1)  (mitochondrial membrane)
   Genes: CRD1 [YDL142C]

971. CL (1-16:0, 2-18:1, 3-18:0, 4-16:1) phospholipase (1-position), mitochondrial membrane (No1)
   H2O [mitochondrial membrane] + cardiolipin (1-16:0, 2-18:1, 3-18:0, 4-16:1) [mitochondrial membrane] + 1.7253e-06 holo_prot_P53264 [mitochondrion] => H+ [mitochondrial membrane] + palmitate [mitochondrial membrane] + monolysocardiolipin (2-18:1, 3-18:0, 4-16:1) [mitochondrial membrane]
   Genes: CLD1 [YGR110W]

972. CL (1-16:0, 2-18:1, 3-18:0, 4-16:1) phospholipase (3-position), mitochondrial membrane (No1)
   H2O [mitochondrial membrane] + cardiolipin (1-16:0, 2-18:1, 3-18:0, 4-16:1) [mitochondrial membrane] + 1.7253e-06 holo_prot_P53264 [mitochondrion] => H+ [mitochondrial membrane] + stearate [mitochondrial membrane] + monolysocardiolipin (1-16:0, 2-18:1, 4-16:1) [mitochondrial membrane]
   Genes: CLD1 [YGR110W]

973. CL synthase (1-16:1, 2-18:1, 3-18:0, 4-16:1), mitochondrial membrane (No1)
   CDP-diacylglycerol (1-16:1, 2-18:1) + phosphatidylglycerol (1-18:0, 2-16:1) + 0.13537 holo_prot_Q07560 => H+ + CMP + cardiolipin (1-16:1, 2-18:1, 3-18:0, 4-16:1)  (mitochondrial membrane)
   Genes: CRD1 [YDL142C]

974. PG phospholipase C (1-18:0, 2-16:1), mitochondrial membrane (No1)
   H2O + phosphatidylglycerol (1-18:0, 2-16:1) + 1.3228e-05 holo_prot_Q08959 => H+ + glycerol 3-phosphate + diglyceride (1-18:0, 2-16:1)  (mitochondrial membrane)
   Genes: PGC1 [YPL206C]

975. phosphatidylglycerolphosphate synthase (1-18:1, 2-16:1), mitochondrial membrane (No1)
   CDP-diacylglycerol (1-18:1, 2-16:1) [mitochondrial membrane] + glycerol 3-phosphate [mitochondrial membrane] + 0.00011871 holo_prot_P25578 [mitochondrion] => H+ [mitochondrial membrane] + CMP [mitochondrial membrane] + 3-(3-sn-phosphatidyl)-sn-glycerol 1-phosphate (1-18:1, 2-16:1) [mitochondrial membrane]
   Genes: PGS1 [YCL004W]

976. PGP phosphatase (1-18:1, 2-16:1), mitochondrial membrane (No1)
   3-(3-sn-phosphatidyl)-sn-glycerol 1-phosphate (1-18:1, 2-16:1) [mitochondrial membrane] + H2O [mitochondrial membrane] + 1.1574e-05 holo_prot_P38812 [mitochondrion] => phosphate [mitochondrial membrane] + phosphatidylglycerol (1-18:1, 2-16:1) [mitochondrial membrane]
   Genes: GEP4 [YHR100C]

977. CL synthase (1-16:0, 2-16:1, 3-18:1, 4-16:1), mitochondrial membrane (No1)
   CDP-diacylglycerol (1-16:0, 2-16:1) + phosphatidylglycerol (1-18:1, 2-16:1) + 0.13537 holo_prot_Q07560 => H+ + CMP + cardiolipin (1-16:0, 2-16:1, 3-18:1, 4-16:1)  (mitochondrial membrane)
   Genes: CRD1 [YDL142C]

978. CL synthase (1-16:1, 2-16:1, 3-18:1, 4-16:1), mitochondrial membrane (No1)
   CDP-diacylglycerol (1-16:1, 2-16:1) + phosphatidylglycerol (1-18:1, 2-16:1) + 0.13537 holo_prot_Q07560 => H+ + CMP + cardiolipin (1-16:1, 2-16:1, 3-18:1, 4-16:1)  (mitochondrial membrane)
   Genes: CRD1 [YDL142C]

979. CL synthase (1-18:0, 2-16:1, 3-18:1, 4-16:1), mitochondrial membrane (No1)
   CDP-diacylglycerol (1-18:0, 2-16:1) + phosphatidylglycerol (1-18:1, 2-16:1) + 0.13537 holo_prot_Q07560 => H+ + CMP + cardiolipin (1-18:0, 2-16:1, 3-18:1, 4-16:1)  (mitochondrial membrane)
   Genes: CRD1 [YDL142C]

980. CL synthase (1-18:1, 2-16:1, 3-18:1, 4-16:1), mitochondrial membrane (No1)
   CDP-diacylglycerol (1-18:1, 2-16:1) + phosphatidylglycerol (1-18:1, 2-16:1) + 0.13537 holo_prot_Q07560 => H+ + CMP + cardiolipin (1-18:1, 2-16:1, 3-18:1, 4-16:1)  (mitochondrial membrane)
   Genes: CRD1 [YDL142C]

981. CL synthase (1-16:0, 2-18:1, 3-18:1, 4-16:1), mitochondrial membrane (No1)
   CDP-diacylglycerol (1-16:0, 2-18:1) + phosphatidylglycerol (1-18:1, 2-16:1) + 0.13537 holo_prot_Q07560 => H+ + CMP + cardiolipin (1-16:0, 2-18:1, 3-18:1, 4-16:1)  (mitochondrial membrane)
   Genes: CRD1 [YDL142C]

982. CL synthase (1-16:1, 2-18:1, 3-18:1, 4-16:1), mitochondrial membrane (No1)
   CDP-diacylglycerol (1-16:1, 2-18:1) + phosphatidylglycerol (1-18:1, 2-16:1) + 0.13537 holo_prot_Q07560 => H+ + CMP + cardiolipin (1-16:1, 2-18:1, 3-18:1, 4-16:1)  (mitochondrial membrane)
   Genes: CRD1 [YDL142C]

983. PG phospholipase C (1-18:1, 2-16:1), mitochondrial membrane (No1)
   H2O + phosphatidylglycerol (1-18:1, 2-16:1) + 1.3228e-05 holo_prot_Q08959 => H+ + glycerol 3-phosphate + diglyceride (1-18:1, 2-16:1)  (mitochondrial membrane)
   Genes: PGC1 [YPL206C]

984. phosphatidylglycerolphosphate synthase (1-16:0, 2-18:1), mitochondrial membrane (No1)
   CDP-diacylglycerol (1-16:0, 2-18:1) [mitochondrial membrane] + glycerol 3-phosphate [mitochondrial membrane] + 0.00011871 holo_prot_P25578 [mitochondrion] => H+ [mitochondrial membrane] + CMP [mitochondrial membrane] + 3-(3-sn-phosphatidyl)-sn-glycerol 1-phosphate (1-16:0, 2-18:1) [mitochondrial membrane]
   Genes: PGS1 [YCL004W]

985. PGP phosphatase (1-16:0, 2-18:1), mitochondrial membrane (No1)
   3-(3-sn-phosphatidyl)-sn-glycerol 1-phosphate (1-16:0, 2-18:1) [mitochondrial membrane] + H2O [mitochondrial membrane] + 1.1574e-05 holo_prot_P38812 [mitochondrion] => phosphate [mitochondrial membrane] + phosphatidylglycerol (1-16:0, 2-18:1) [mitochondrial membrane]
   Genes: GEP4 [YHR100C]

986. CL synthase (1-16:0, 2-16:1, 3-16:0, 4-18:1), mitochondrial membrane (No1)
   CDP-diacylglycerol (1-16:0, 2-16:1) + phosphatidylglycerol (1-16:0, 2-18:1) + 0.13537 holo_prot_Q07560 => H+ + CMP + cardiolipin (1-16:0, 2-16:1, 3-16:0, 4-18:1)  (mitochondrial membrane)
   Genes: CRD1 [YDL142C]

987. CL (1-16:0, 2-16:1, 3-16:0, 4-18:1) phospholipase (1-position), mitochondrial membrane (No1)
   H2O [mitochondrial membrane] + cardiolipin (1-16:0, 2-16:1, 3-16:0, 4-18:1) [mitochondrial membrane] + 1.7253e-06 holo_prot_P53264 [mitochondrion] => H+ [mitochondrial membrane] + palmitate [mitochondrial membrane] + monolysocardiolipin (2-16:1, 3-16:0, 4-18:1) [mitochondrial membrane]
   Genes: CLD1 [YGR110W]

988. CL (1-16:0, 2-16:1, 3-16:0, 4-18:1) phospholipase (3-position), mitochondrial membrane (No1)
   H2O [mitochondrial membrane] + cardiolipin (1-16:0, 2-16:1, 3-16:0, 4-18:1) [mitochondrial membrane] + 1.7253e-06 holo_prot_P53264 [mitochondrion] => H+ [mitochondrial membrane] + palmitate [mitochondrial membrane] + monolysocardiolipin (1-16:0, 2-16:1, 4-18:1) [mitochondrial membrane]
   Genes: CLD1 [YGR110W]

989. CL synthase (1-16:1, 2-16:1, 3-16:0, 4-18:1), mitochondrial membrane (No1)
   CDP-diacylglycerol (1-16:1, 2-16:1) + phosphatidylglycerol (1-16:0, 2-18:1) + 0.13537 holo_prot_Q07560 => H+ + CMP + cardiolipin (1-16:1, 2-16:1, 3-16:0, 4-18:1)  (mitochondrial membrane)
   Genes: CRD1 [YDL142C]

990. CL synthase (1-18:0, 2-16:1, 3-16:0, 4-18:1), mitochondrial membrane (No1)
   CDP-diacylglycerol (1-18:0, 2-16:1) + phosphatidylglycerol (1-16:0, 2-18:1) + 0.13537 holo_prot_Q07560 => H+ + CMP + cardiolipin (1-18:0, 2-16:1, 3-16:0, 4-18:1)  (mitochondrial membrane)
   Genes: CRD1 [YDL142C]

991. CL (1-18:0, 2-16:1, 3-16:0, 4-18:1) phospholipase (1-position), mitochondrial membrane (No1)
   H2O [mitochondrial membrane] + cardiolipin (1-18:0, 2-16:1, 3-16:0, 4-18:1) [mitochondrial membrane] + 1.7253e-06 holo_prot_P53264 [mitochondrion] => H+ [mitochondrial membrane] + monolysocardiolipin (2-16:1, 3-16:0, 4-18:1) [mitochondrial membrane] + stearate [mitochondrial membrane]
   Genes: CLD1 [YGR110W]

992. CL (1-18:0, 2-16:1, 3-16:0, 4-18:1) phospholipase (3-position), mitochondrial membrane (No1)
   H2O [mitochondrial membrane] + cardiolipin (1-18:0, 2-16:1, 3-16:0, 4-18:1) [mitochondrial membrane] + 1.7253e-06 holo_prot_P53264 [mitochondrion] => H+ [mitochondrial membrane] + palmitate [mitochondrial membrane] + monolysocardiolipin (1-18:0, 2-16:1, 4-18:1) [mitochondrial membrane]
   Genes: CLD1 [YGR110W]

993. CL synthase (1-18:1, 2-16:1, 3-16:0, 4-18:1), mitochondrial membrane (No1)
   CDP-diacylglycerol (1-18:1, 2-16:1) + phosphatidylglycerol (1-16:0, 2-18:1) + 0.13537 holo_prot_Q07560 => H+ + CMP + cardiolipin (1-18:1, 2-16:1, 3-16:0, 4-18:1)  (mitochondrial membrane)
   Genes: CRD1 [YDL142C]

994. CL synthase (1-16:0, 2-18:1, 3-16:0, 4-18:1), mitochondrial membrane (No1)
   CDP-diacylglycerol (1-16:0, 2-18:1) + phosphatidylglycerol (1-16:0, 2-18:1) + 0.13537 holo_prot_Q07560 => H+ + CMP + cardiolipin (1-16:0, 2-18:1, 3-16:0, 4-18:1)  (mitochondrial membrane)
   Genes: CRD1 [YDL142C]

995. CL (1-16:0, 2-18:1, 3-16:0, 4-18:1) phospholipase (1-position), mitochondrial membrane (No1)
   H2O [mitochondrial membrane] + cardiolipin (1-16:0, 2-18:1, 3-16:0, 4-18:1) [mitochondrial membrane] + 1.7253e-06 holo_prot_P53264 [mitochondrion] => H+ [mitochondrial membrane] + palmitate [mitochondrial membrane] + monolysocardiolipin (2-18:1, 3-16:0, 4-18:1) [mitochondrial membrane]
   Genes: CLD1 [YGR110W]

996. CL (1-16:0, 2-18:1, 3-16:0, 4-18:1) phospholipase (3-position), mitochondrial membrane (No1)
   H2O [mitochondrial membrane] + cardiolipin (1-16:0, 2-18:1, 3-16:0, 4-18:1) [mitochondrial membrane] + 1.7253e-06 holo_prot_P53264 [mitochondrion] => H+ [mitochondrial membrane] + palmitate [mitochondrial membrane] + monolysocardiolipin (1-16:0, 2-18:1, 4-18:1) [mitochondrial membrane]
   Genes: CLD1 [YGR110W]

997. CL synthase (1-16:1, 2-18:1, 3-16:0, 4-18:1), mitochondrial membrane (No1)
   CDP-diacylglycerol (1-16:1, 2-18:1) + phosphatidylglycerol (1-16:0, 2-18:1) + 0.13537 holo_prot_Q07560 => H+ + CMP + cardiolipin (1-16:1, 2-18:1, 3-16:0, 4-18:1)  (mitochondrial membrane)
   Genes: CRD1 [YDL142C]

998. PG phospholipase C (1-16:0, 2-18:1), mitochondrial membrane (No1)
   H2O + phosphatidylglycerol (1-16:0, 2-18:1) + 1.3228e-05 holo_prot_Q08959 => H+ + glycerol 3-phosphate + diglyceride (1-16:0, 2-18:1)  (mitochondrial membrane)
   Genes: PGC1 [YPL206C]

999. phosphatidylglycerolphosphate synthase (1-16:1, 2-18:1), mitochondrial membrane (No1)
   CDP-diacylglycerol (1-16:1, 2-18:1) [mitochondrial membrane] + glycerol 3-phosphate [mitochondrial membrane] + 0.00011871 holo_prot_P25578 [mitochondrion] => H+ [mitochondrial membrane] + CMP [mitochondrial membrane] + 3-(3-sn-phosphatidyl)-sn-glycerol 1-phosphate (1-16:1, 2-18:1) [mitochondrial membrane]
   Genes: PGS1 [YCL004W]

1000. PGP phosphatase (1-16:1, 2-18:1), mitochondrial membrane (No1)
   3-(3-sn-phosphatidyl)-sn-glycerol 1-phosphate (1-16:1, 2-18:1) [mitochondrial membrane] + H2O [mitochondrial membrane] + 1.1574e-05 holo_prot_P38812 [mitochondrion] => phosphate [mitochondrial membrane] + phosphatidylglycerol (1-16:1, 2-18:1) [mitochondrial membrane]
   Genes: GEP4 [YHR100C]

1001. CL synthase (1-16:0, 2-16:1, 3-16:1, 4-18:1), mitochondrial membrane (No1)
   CDP-diacylglycerol (1-16:0, 2-16:1) + phosphatidylglycerol (1-16:1, 2-18:1) + 0.13537 holo_prot_Q07560 => H+ + CMP + cardiolipin (1-16:0, 2-16:1, 3-16:1, 4-18:1)  (mitochondrial membrane)
   Genes: CRD1 [YDL142C]

1002. CL synthase (1-16:1, 2-16:1, 3-16:1, 4-18:1), mitochondrial membrane (No1)
   CDP-diacylglycerol (1-16:1, 2-16:1) + phosphatidylglycerol (1-16:1, 2-18:1) + 0.13537 holo_prot_Q07560 => H+ + CMP + cardiolipin (1-16:1, 2-16:1, 3-16:1, 4-18:1)  (mitochondrial membrane)
   Genes: CRD1 [YDL142C]

1003. CL synthase (1-18:0, 2-16:1, 3-16:1, 4-18:1), mitochondrial membrane (No1)
   CDP-diacylglycerol (1-18:0, 2-16:1) + phosphatidylglycerol (1-16:1, 2-18:1) + 0.13537 holo_prot_Q07560 => H+ + CMP + cardiolipin (1-18:0, 2-16:1, 3-16:1, 4-18:1)  (mitochondrial membrane)
   Genes: CRD1 [YDL142C]

1004. CL synthase (1-18:1, 2-16:1, 3-16:1, 4-18:1), mitochondrial membrane (No1)
   CDP-diacylglycerol (1-18:1, 2-16:1) + phosphatidylglycerol (1-16:1, 2-18:1) + 0.13537 holo_prot_Q07560 => H+ + CMP + cardiolipin (1-18:1, 2-16:1, 3-16:1, 4-18:1)  (mitochondrial membrane)
   Genes: CRD1 [YDL142C]

1005. CL synthase (1-16:0, 2-18:1, 3-16:1, 4-18:1), mitochondrial membrane (No1)
   CDP-diacylglycerol (1-16:0, 2-18:1) + phosphatidylglycerol (1-16:1, 2-18:1) + 0.13537 holo_prot_Q07560 => H+ + CMP + cardiolipin (1-16:0, 2-18:1, 3-16:1, 4-18:1)  (mitochondrial membrane)
   Genes: CRD1 [YDL142C]

1006. CL synthase (1-16:1, 2-18:1, 3-16:1, 4-18:1), mitochondrial membrane (No1)
   CDP-diacylglycerol (1-16:1, 2-18:1) + phosphatidylglycerol (1-16:1, 2-18:1) + 0.13537 holo_prot_Q07560 => H+ + CMP + cardiolipin (1-16:1, 2-18:1, 3-16:1, 4-18:1)  (mitochondrial membrane)
   Genes: CRD1 [YDL142C]

1007. PG phospholipase C (1-16:1, 2-18:1), mitochondrial membrane (No1)
   H2O + phosphatidylglycerol (1-16:1, 2-18:1) + 1.3228e-05 holo_prot_Q08959 => H+ + glycerol 3-phosphate + diglyceride (1-16:1, 2-18:1)  (mitochondrial membrane)
   Genes: PGC1 [YPL206C]

1008. CDP-diacylglycerol synthase (1-16:0, 2-16:1), mitochondrial membrane (reversible) (No1)
   diphosphate [mitochondrial membrane] + CDP-diacylglycerol (1-16:0, 2-16:1) [mitochondrial membrane] + 3.1141e-05 holo_prot_P53230 [mitochondrion] => phosphatidate (1-16:0, 2-16:1) [mitochondrial membrane] + CTP [mitochondrial membrane] + H+ [mitochondrial membrane]
   Genes: TAM41 [YGR046W]

1009. CDP-diacylglycerol synthase (1-16:1, 2-16:1), mitochondrial membrane (No1)
   CTP [mitochondrial membrane] + H+ [mitochondrial membrane] + phosphatidate (1-16:1, 2-16:1) [mitochondrial membrane] + 3.1141e-05 holo_prot_P53230 [mitochondrion] => diphosphate [mitochondrial membrane] + CDP-diacylglycerol (1-16:1, 2-16:1) [mitochondrial membrane]
   Genes: TAM41 [YGR046W]

1010. CDP-diacylglycerol synthase (1-16:1, 2-16:1), mitochondrial membrane (reversible) (No1)
   diphosphate [mitochondrial membrane] + CDP-diacylglycerol (1-16:1, 2-16:1) [mitochondrial membrane] + 3.1141e-05 holo_prot_P53230 [mitochondrion] => CTP [mitochondrial membrane] + H+ [mitochondrial membrane] + phosphatidate (1-16:1, 2-16:1) [mitochondrial membrane]
   Genes: TAM41 [YGR046W]

1011. CDP-diacylglycerol synthase (1-18:0, 2-16:1), mitochondrial membrane (No1)
   CTP [mitochondrial membrane] + H+ [mitochondrial membrane] + phosphatidate (1-18:0, 2-16:1) [mitochondrial membrane] + 3.1141e-05 holo_prot_P53230 [mitochondrion] => diphosphate [mitochondrial membrane] + CDP-diacylglycerol (1-18:0, 2-16:1) [mitochondrial membrane]
   Genes: TAM41 [YGR046W]

1012. CDP-diacylglycerol synthase (1-18:0, 2-16:1), mitochondrial membrane (reversible) (No1)
   diphosphate [mitochondrial membrane] + CDP-diacylglycerol (1-18:0, 2-16:1) [mitochondrial membrane] + 3.1141e-05 holo_prot_P53230 [mitochondrion] => CTP [mitochondrial membrane] + H+ [mitochondrial membrane] + phosphatidate (1-18:0, 2-16:1) [mitochondrial membrane]
   Genes: TAM41 [YGR046W]

1013. CDP-diacylglycerol synthase (1-18:1, 2-16:1), mitochondrial membrane (No1)
   CTP [mitochondrial membrane] + H+ [mitochondrial membrane] + phosphatidate (1-18:1, 2-16:1) [mitochondrial membrane] + 3.1141e-05 holo_prot_P53230 [mitochondrion] => diphosphate [mitochondrial membrane] + CDP-diacylglycerol (1-18:1, 2-16:1) [mitochondrial membrane]
   Genes: TAM41 [YGR046W]

1014. CDP-diacylglycerol synthase (1-18:1, 2-16:1), mitochondrial membrane (reversible) (No1)
   diphosphate [mitochondrial membrane] + CDP-diacylglycerol (1-18:1, 2-16:1) [mitochondrial membrane] + 3.1141e-05 holo_prot_P53230 [mitochondrion] => CTP [mitochondrial membrane] + H+ [mitochondrial membrane] + phosphatidate (1-18:1, 2-16:1) [mitochondrial membrane]
   Genes: TAM41 [YGR046W]

1015. CDP-diacylglycerol synthase (1-16:0, 2-18:1), mitochondrial membrane (No1)
   CTP [mitochondrial membrane] + H+ [mitochondrial membrane] + phosphatidate (1-16:0, 2-18:1) [mitochondrial membrane] + 3.1141e-05 holo_prot_P53230 [mitochondrion] => diphosphate [mitochondrial membrane] + CDP-diacylglycerol (1-16:0, 2-18:1) [mitochondrial membrane]
   Genes: TAM41 [YGR046W]

1016. CDP-diacylglycerol synthase (1-16:0, 2-18:1), mitochondrial membrane (reversible) (No1)
   diphosphate [mitochondrial membrane] + CDP-diacylglycerol (1-16:0, 2-18:1) [mitochondrial membrane] + 3.1141e-05 holo_prot_P53230 [mitochondrion] => CTP [mitochondrial membrane] + H+ [mitochondrial membrane] + phosphatidate (1-16:0, 2-18:1) [mitochondrial membrane]
   Genes: TAM41 [YGR046W]

1017. CDP-diacylglycerol synthase (1-16:1, 2-18:1), mitochondrial membrane (No1)
   CTP [mitochondrial membrane] + H+ [mitochondrial membrane] + phosphatidate (1-16:1, 2-18:1) [mitochondrial membrane] + 3.1141e-05 holo_prot_P53230 [mitochondrion] => diphosphate [mitochondrial membrane] + CDP-diacylglycerol (1-16:1, 2-18:1) [mitochondrial membrane]
   Genes: TAM41 [YGR046W]

1018. CDP-diacylglycerol synthase (1-16:1, 2-18:1), mitochondrial membrane (reversible) (No1)
   diphosphate [mitochondrial membrane] + CDP-diacylglycerol (1-16:1, 2-18:1) [mitochondrial membrane] + 3.1141e-05 holo_prot_P53230 [mitochondrion] => CTP [mitochondrial membrane] + H+ [mitochondrial membrane] + phosphatidate (1-16:1, 2-18:1) [mitochondrial membrane]
   Genes: TAM41 [YGR046W]